# Porphyrin metabolism - Faecalibacter bovis
KEGG pathway fbo00860
Organism: Faecalibacter bovis (Prokaryotes > Bacteria > Bacteroidota > Faecalibacter)
The steps and any description are KEGG's general ones. This genome's genes are matched to them by orthology.
Class: Metabolism > Metabolism of cofactors and vitamins

[Heme biosynthesis, plants and bacteria, glutamate => heme (module M00121, complete in this genome)]
1. L-Glutamate => L-Glutamyl-tRNA(Glu). tRNA(Glu) + L-Glutamate + ATP <=> L-Glutamyl-tRNA(Glu) + Diphosphate + AMP (R05578, EC 6.1.1.17). Catalysed by glutamyl-tRNA synthetase: J9309_05295.
2. L-Glutamyl-tRNA(Glu) => (S)-4-Amino-5-oxopentanoate. L-Glutamyl-tRNA(Glu) + NADPH + H+ <=> (S)-4-Amino-5-oxopentanoate + tRNA(Glu) + NADP+ (R04109, EC 1.2.1.70). Catalysed by glutamyl-tRNA reductase: hemA (J9309_01130).
3. (S)-4-Amino-5-oxopentanoate => 5-Aminolevulinate. 5-Aminolevulinate <=> (S)-4-Amino-5-oxopentanoate (R02272, EC 5.4.3.8). Catalysed by glutamate-1-semialdehyde 2,1-aminomutase: hemL (J9309_12355).
4. 5-Aminolevulinate => Porphobilinogen. 2 5-Aminolevulinate <=> Porphobilinogen + 2 H2O (R00036, EC 4.2.1.24). Catalysed by porphobilinogen synthase: hemB (J9309_12325).
5. Porphobilinogen => Hydroxymethylbilane. 4 Porphobilinogen + H2O <=> Hydroxymethylbilane + 4 Ammonia (R00084, EC 2.5.1.61). Catalysed by hydroxymethylbilane synthase: hemC (J9309_01125).
6. Hydroxymethylbilane => Uroporphyrinogen III. Hydroxymethylbilane <=> Uroporphyrinogen III + H2O (R03165, EC 4.2.1.75). Catalysed by uroporphyrinogen-III synthase: J9309_01120, J9309_04170.
7. Uroporphyrinogen III => Coproporphyrinogen III. Uroporphyrinogen III <=> Coproporphyrinogen III + 4 CO2 (R03197, EC 4.1.1.37). Catalysed by uroporphyrinogen decarboxylase: hemE (J9309_01115).
8. Coproporphyrinogen III => Protoporphyrinogen IX. Coproporphyrinogen III + Oxygen <=> Protoporphyrinogen IX + 2 CO2 + 2 H2O (R03220, EC 1.3.3.3). Catalysed by coproporphyrinogen III oxidase: hemF (J9309_00470). Alternatively: Coproporphyrinogen III + 2 S-Adenosyl-L-methionine <=> Protoporphyrinogen IX + 2 CO2 + 2 L-Methionine + 2 5'-Deoxyadenosine (R06895, EC 1.3.98.3). Catalysed by oxygen-independent coproporphyrinogen III oxidase: hemN (J9309_02175).
9. Protoporphyrinogen IX => Protoporphyrin. Protoporphyrinogen IX + 3 Acceptor <=> Protoporphyrin + 3 Reduced acceptor (R12605, EC 1.3.99.-). Catalysed by protoporphyrinogen IX oxidase: J9309_07510.
10. Protoporphyrin => Heme. Protoporphyrin + Fe2+ <=> Heme + 2 H+ (R00310, EC 4.98.1.1). Catalysed by protoporphyrin/coproporphyrin ferrochelatase: hemH (J9309_01225).

[Further reactions]
- Cob(II)yrinate a,c diamide => Adenosyl cobyrinate a,c diamide. 2 ATP + 2 Cob(II)yrinate a,c diamide + [Reduced NADPH---hemoprotein reductase] <=> 2 Triphosphate + 2 Adenosyl cobyrinate a,c diamide + [Oxidized NADPH---hemoprotein reductase] (R12184, EC 2.5.1.17). Catalysed by cob(I)alamin adenosyltransferase: J9309_11420.
- Dimethylbenzimidazole => N1-(5-Phospho-alpha-D-ribosyl)-5,6-dimethylbenzimidazole. Nicotinate D-ribonucleotide + Dimethylbenzimidazole <=> Nicotinate + N1-(5-Phospho-alpha-D-ribosyl)-5,6-dimethylbenzimidazole + H+ (R04148, EC 2.4.2.21). Catalysed by nicotinate-nucleotide--dimethylbenzimidazole phosphoribosyltransferase: cobT (J9309_13310).
- N1-(5-Phospho-alpha-D-ribosyl)-5,6-dimethylbenzimidazole => alpha-Ribazole. N1-(5-Phospho-alpha-D-ribosyl)-5,6-dimethylbenzimidazole + H2O <=> alpha-Ribazole + Orthophosphate (R04594, EC 3.1.3.73). Catalysed by alpha-ribazole phosphatase: J9309_13300.
- Adenosine-GDP-cobinamide + alpha-Ribazole => Cobamide coenzyme. Cobamide coenzyme + GMP <=> Adenosine-GDP-cobinamide + alpha-Ribazole (R05223, EC 2.7.8.26). Catalysed by adenosylcobinamide-GDP ribazoletransferase: J9309_13305.
- Coproporphyrin III => Fe-coproporphyrin III. Fe-coproporphyrin III + 2 H+ <=> Coproporphyrin III + Fe2+ (R11329, EC 4.99.1.9). Catalysed by protoporphyrin/coproporphyrin ferrochelatase: hemH.
- Cob(I)yrinate a,c diamide => Adenosyl cobyrinate a,c diamide. Cob(I)yrinate a,c diamide + ATP <=> Adenosyl cobyrinate a,c diamide + Triphosphate (R05220, EC 2.5.1.17). Catalysed by cob(I)alamin adenosyltransferase: J9309_11420.
- Uroporphyrinogen I => Coproporphyrinogen I. Uroporphyrinogen I <=> Coproporphyrinogen I + 4 CO2 (R04972, EC 4.1.1.37). Catalysed by uroporphyrinogen decarboxylase: hemE.
- Cob(I)alamin => Cobamide coenzyme. ATP + Cob(I)alamin <=> Triphosphate + Cobamide coenzyme (R01492, EC 2.5.1.17). Catalysed by cob(I)alamin adenosyltransferase: J9309_11420.
- Cobinamide => Adenosyl cobinamide. ATP + Cobinamide <=> Triphosphate + Adenosyl cobinamide (R07268, EC 2.5.1.17). Catalysed by cob(I)alamin adenosyltransferase: J9309_11420.

[Modules complete in this genome]
- Heme biosynthesis, plants and bacteria, glutamate => heme (M00121)
